L-histidine biosynthesis in Aeromicrobium erythreum

Class: Amino-acid biosynthesis. Proteins placed by automatic annotation (unreviewed entries).

Sub-pathway: L-histidine from 5-phospho-alpha-D-ribose 1-diphosphate
Step 1 of 9: ATP phosphoribosyltransferase (EC 2.4.2.17). Genes: hisG (AERYTH_08405, A0A0U4B9X8)
  1-(5-phospho-beta-D-ribosyl)-ATP + diphosphate = 5-phospho-alpha-D-ribose 1-diphosphate + ATP [RHEA:18473]
Step 2 of 9: phosphoribosyl-ATP diphosphatase (EC 3.6.1.31). Genes: hisE (AERYTH_08400, A0A0U3T206)
  1-(5-phospho-beta-D-ribosyl)-ATP + H2O = 1-(5-phospho-beta-D-ribosyl)-5'-AMP + diphosphate + H(+) [RHEA:22828]
Step 3 of 9: phosphoribosyl-AMP cyclohydrolase (EC 3.5.4.19); phosphoribosyl-ATP diphosphatase (EC 3.6.1.31). Genes: hisI (AERYTH_10395, A0A0U3THM3)
  1-(5-phospho-beta-D-ribosyl)-5'-AMP + H2O = 1-(5-phospho-beta-D-ribosyl)-5-[(5-phospho-beta-D-ribosylamino)methylideneamino]imidazole-4-carboxamide [RHEA:20049]
  1-(5-phospho-beta-D-ribosyl)-ATP + H2O = 1-(5-phospho-beta-D-ribosyl)-5'-AMP + diphosphate + H(+) [RHEA:22828]
Step 4 of 9: 1-(5-phosphoribosyl)-5-[(5-phosphoribosylamino)methylideneamino]imidazole-4-carboxamide isomerase (EC 5.3.1.16). Genes: hisA (AERYTH_10425, A0A0U4CR60)
  1-(5-phospho-beta-D-ribosyl)-5-[(5-phospho-beta-D-ribosylamino)methylideneamino]imidazole-4-carboxamide = 5-[(5-phospho-1-deoxy-D-ribulos-1-ylimino)methylamino]-1-(5-phospho-beta-D-ribosyl)imidazole-4-carboxamide [RHEA:15469]
Step 5 of 9: imidazole glycerol-phosphate synthase (EC 4.3.2.10). Genes: hisF (AERYTH_10410, A0A0U3T2T0)
  5-[(5-phospho-1-deoxy-D-ribulos-1-ylimino)methylamino]-1-(5-phospho-beta-D-ribosyl)imidazole-4-carboxamide + L-glutamine = D-erythro-1-(imidazol-4-yl)glycerol 3-phosphate + 5-amino-1-(5-phospho-beta-D-ribosyl)imidazole-4-carboxamide + L-glutamate + H(+) [RHEA:24793]
Step 5 of 9: imidazole glycerol-phosphate synthase (EC 4.3.2.10); glutaminase (EC 3.5.1.2). Genes: hisH (AERYTH_10430, A0A0U4CWI3)
  5-[(5-phospho-1-deoxy-D-ribulos-1-ylimino)methylamino]-1-(5-phospho-beta-D-ribosyl)imidazole-4-carboxamide + L-glutamine = D-erythro-1-(imidazol-4-yl)glycerol 3-phosphate + 5-amino-1-(5-phospho-beta-D-ribosyl)imidazole-4-carboxamide + L-glutamate + H(+) [RHEA:24793]
  L-glutamine + H2O = L-glutamate + NH4(+) [RHEA:15889]
Step 6 of 9: imidazoleglycerol-phosphate dehydratase (EC 4.2.1.19). Genes: hisB (AERYTH_10435, A0A0U4CBA5)
  D-erythro-1-(imidazol-4-yl)glycerol 3-phosphate = 3-(imidazol-4-yl)-2-oxopropyl phosphate + H2O [RHEA:11040]
Step 7 of 9: histidinol-phosphate transaminase (EC 2.6.1.9). Genes: hisC (AERYTH_10440, A0A0U4C290)
  L-histidinol phosphate + 2-oxoglutarate = 3-(imidazol-4-yl)-2-oxopropyl phosphate + L-glutamate [RHEA:23744]
Step 9 of 9: histidinol dehydrogenase (EC 1.1.1.23). Genes: hisD (AERYTH_10445, A0A0U4AXM2)
  L-histidinol + 2 NAD(+) + H2O = L-histidine + 2 NADH + 3 H(+) [RHEA:20641]
